Organism: Aquilegia coerulea
Source: AcoeruleaCyc enzyme list, placed on PMN pathways by enzyme name (computationally predicted pathway/genome database)

Steps:
1. geranyl diphosphate => (+)-bornyl-diphosphate (EC 5.5.1.8)
   no enzyme is linked to this step in the database
2. (+)-bornyl-diphosphate + H2O => (+)-borneol + diphosphate (EC 3.1.3)
   no enzyme is linked to this step in the database
3. (+)-borneol + NAD+ => (+)-camphor + NADH + H+ (EC 1.1.1.198)
   enzyme: (+)-borneol dehydrogenase, encoded by Aqcoe5G394700, Aqcoe2G118500, Aqcoe2G086100, Aqcoe2G113400, Aqcoe2G118600, Aqcoe2G118300, Aqcoe2G113500, Aqcoe4G266700, Aqcoe4G018200, Aqcoe4G298500, Aqcoe4G266800, Aqcoe4G266900, Aqcoe4G018100, Aqcoe7G349100

Genes (14): Aqcoe5G394700, Aqcoe2G118500, Aqcoe2G086100, Aqcoe2G113400, Aqcoe2G118600, Aqcoe2G118300, Aqcoe2G113500, Aqcoe4G266700, Aqcoe4G018200, Aqcoe4G298500, Aqcoe4G266800, Aqcoe4G266900, Aqcoe4G018100, Aqcoe7G349100

This is the pathway (+)-camphor biosynthesis

Identifier: PWY-6990
Synonyms: (R)-camphor biosynthesis
Pathway class: Camphor Biosynthesis
Linked pathways: geranyl diphosphate -> geranyl diphosphate biosynthesis
Evidence in the reference record: computational

Summary (from the reference record of this pathway):
Camphor is a bicyclic monoterpene with a characteristic pungent odor and taste. Two enantiomers occur naturally - (+)-camphor, which is produced by several trees, including the camphor tree (Cinnamomum camphora), and (-)-camphor, which is found in essential oils of several plants (see (-)-camphor biosynthesis). (+)-camphor is one of the major components of the volatile oil of sage (Salvia officinalis), where it appears to function as a phytotoxin inhibiting the growth of competing grasses. Immature sage leaves synthesize and accumulate camphor most rapidly, and the camphor content of the leaves increases as they expand [PMID 16661761]. The first proposal for a pathway for (+)-camphor biosynthesis suggested that neryl diphosphate was converted to (+)-borneol, which was then dehydrogenated to camphor [PMID 10906]. Subsequent studies showed that a cyclic pyrophosphate intermediate was involved [PMID 921300] and that the preferred precursor was geranyl diphosphate, rather than neryl diphosphate [PMID 42356], leading to the pathway described here. The first pathway enzyme to be partially purifed and characterized was (+)-borneol dehydrogenase, which catalyzes the last step in the pathway [PMID 677891]. This was followed by a partial purification of (+)-bornyl-diphosphate diphosphatase [PMID 42357] and (+)-bornyl diphosphate synthase [PMID 42356, 9614092].
